Glyoxylate and dicarboxylate metabolism - Nitrospira tepida
KEGG pathway nti00630
Organism: Nitrospira tepida (Prokaryotes > Bacteria > Nitrospirota > Nitrospira)
Projected from a reference pathway through KEGG orthologs, so not all of it need apply to this organism.
Class: Metabolism > Carbohydrate metabolism

Glyoxylate cycle (module M00012, partly present)
Step 1: Acetyl-CoA + Oxaloacetate <=> Citrate. Citrate + CoA <=> Acetyl-CoA + H2O + Oxaloacetate (R00351, EC 2.3.3.1). Catalysed by citrate synthase: DNFV4_02487, DNFV4_00068, DNFV4_00333.
Step 2: Citrate <=> cis-Aconitate. Citrate <=> cis-Aconitate + H2O (R01325, EC 4.2.1.3). Catalysed by aconitate hydratase: DNFV4_01113.
Step 3: cis-Aconitate <=> Isocitrate. Isocitrate <=> cis-Aconitate + H2O (R01900, EC 4.2.1.3). Catalysed by aconitate hydratase: DNFV4_01113.
Step 4: Isocitrate => Glyoxylate. Reaction R00479. No gene is listed for this step.
Step 5: Acetyl-CoA + Glyoxylate => (S)-Malate. Reaction R00472 or R00473 then R10612. No gene is listed for this step.
Step 6: (S)-Malate <=> Oxaloacetate. (S)-Malate + NAD+ <=> Oxaloacetate + NADH + H+ (R00342, EC 1.1.1.37). Catalysed by malate dehydrogenase: DNFV4_03680.

Further reactions
* Acetyl-CoA => Acetoacetyl-CoA. 2 Acetyl-CoA <=> CoA + Acetoacetyl-CoA (R00238, EC 2.3.1.9). Catalysed by acetyl-CoA C-acetyltransferase: DNFV4_00344, DNFV4_00354.
* (2S)-Ethylmalonyl-CoA <=> (2R)-Ethylmalonyl-CoA (R09979, EC 5.1.99.1). Catalysed by methylmalonyl-CoA/ethylmalonyl-CoA epimerase: DNFV4_04051.
* (S)-Methylmalonyl-CoA => (R)-Methylmalonyl-CoA. (R)-Methylmalonyl-CoA <=> (S)-Methylmalonyl-CoA (R02765, EC 5.1.99.1). Catalysed by methylmalonyl-CoA/ethylmalonyl-CoA epimerase: DNFV4_04051.
* (R)-Methylmalonyl-CoA <=> Succinyl-CoA (R00833, EC 5.4.99.2). Catalysed by methylmalonyl-CoA mutase, N-terminal domain: DNFV4_00342.
* 2-Phosphoglycolate => Glycolate. 2-Phosphoglycolate + H2O <=> Glycolate + Orthophosphate (R01334, EC 3.1.3.18). Catalysed by phosphoglycolate phosphatase: DNFV4_04540.
* Glyoxylate + L-Glutamate => 2-Oxoglutarate + Glycine. Glycine + 2-Oxoglutarate <=> Glyoxylate + L-Glutamate (R00372, EC 2.6.1.44). Catalysed by alanine-glyoxylate transaminase / serine-glyoxylate transaminase / serine-pyruvate transaminase: DNFV4_01484.
* Glyoxylate => Glycine. L-Alanine + Glyoxylate <=> Pyruvate + Glycine (R00369, EC 2.6.1.44). Catalysed by alanine-glyoxylate transaminase / serine-glyoxylate transaminase / serine-pyruvate transaminase: DNFV4_01484.
* Glycine => L-Serine. 5,10-Methylenetetrahydrofolate + Glycine + H2O <=> Tetrahydrofolate + L-Serine (R00945, EC 2.1.2.1). Catalysed by glycine hydroxymethyltransferase: DNFV4_00304.
* L-Serine + Glyoxylate <=> Hydroxypyruvate + Glycine (R00588, EC 2.6.1.45). Catalysed by alanine-glyoxylate transaminase / serine-glyoxylate transaminase / serine-pyruvate transaminase: DNFV4_01484.
* Glycine => Ammonia. Glycine + Tetrahydrofolate + NAD+ <=> 5,10-Methylenetetrahydrofolate + Ammonia + CO2 + NADH + H+ (R01221, EC 1.4.1.27). Catalysed by glycine cleavage system P protein (glycine dehydrogenase): DNFV4_00492; dihydrolipoyl dehydrogenase: DNFV4_02719, DNFV4_04269; glycine cleavage system T protein (aminomethyltransferase): DNFV4_00515; glycine cleavage system H protein: DNFV4_02718.
* L-Glutamate => L-Glutamine. ATP + L-Glutamate + Ammonia <=> ADP + Orthophosphate + L-Glutamine (R00253, EC 6.3.1.2). Catalysed by glutamine synthetase: DNFV4_01709.
* L-Glutamine + 2-Oxoglutarate => L-Glutamate. 2 L-Glutamate + 2 Oxidized ferredoxin <=> L-Glutamine + 2-Oxoglutarate + 2 Reduced ferredoxin + 2 H+ (R00021, EC 1.4.7.1). Catalysed by glutamate synthase (ferredoxin): DNFV4_03552.
* D-Glycerate => 2-Phospho-D-glycerate. D-Glycerate + ATP <=> 2-Phospho-D-glycerate + ADP (R08572, EC 2.7.1.165). Catalysed by glycerate 2-kinase: DNFV4_00763.
* Acetate => Acetyl-CoA. ATP + Acetate + CoA <=> AMP + Diphosphate + Acetyl-CoA (R00235, EC 6.2.1.1). Catalysed by acetyl-CoA synthetase: DNFV4_02804, DNFV4_04312.
* N-Formylderivatives => Formate. 10-Formyltetrahydrofolate + H2O <=> Formate + Tetrahydrofolate (R00944, EC 3.5.1.10). Catalysed by formyltetrahydrofolate deformylase: DNFV4_00462.
* N-Formylderivatives => Formate. L-Formylkynurenine + H2O <=> Formate + L-Kynurenine (R01959, EC 3.5.1.9). Catalysed by arylformamidase: DNFV4_01904.

Compounds on the reference map, across all species
Oxygen; CO2; Ammonia; Pyruvate; Acetyl-CoA; L-Glutamate; 2-Oxoglutarate; Hydrogen peroxide; Acetate; Oxaloacetate; Glycine; Succinate; Glyoxylate; Formate; L-Glutamine; L-Serine; Succinyl-CoA; Propanoyl-CoA; Glycerone phosphate; Butanoyl-CoA; (S)-Malate; Citrate; Glycolate; Hydroxypyruvate; 3-Phospho-D-glycerate; Oxalate; D-Glycerate; Glycolaldehyde; Isocitrate; Oxalyl-CoA; Acetoacetyl-CoA; cis-Aconitate; meso-Tartaric acid; 2-Phospho-D-glycerate; (S)-Methylmalonyl-CoA; Formyl-CoA; Crotonoyl-CoA; Pentanoyl-CoA; (R,R)-Tartaric acid; Dihydroxyfumarate; 2-Phosphoglycolate; 4-Hydroxy-2-oxoglutarate; 2-Hydroxy-3-oxopropanoate; D-Ribulose 1,5-bisphosphate; (R)-Methylmalonyl-CoA; Ethylene glycol; Mesaconate; 3-Ethylmalate; 3-Oxalomalate; 3-Propylmalate; Formyl phosphate; 2-Hydroxy-3-oxoadipate; 2-Hydroxy-3-oxosuccinate; trans-2,3-Epoxysuccinate; (R)-3-Hydroxybutanoyl-CoA; L-threo-3-Methylaspartate; L-Malyl-CoA; L-erythro-3-Methylmalyl-CoA; 2-Methylfumaryl-CoA; N-Formylderivatives; (2S)-Ethylmalonyl-CoA; (2S)-Methylsuccinyl-CoA; (2R)-Ethylmalonyl-CoA; D-Ribulose 1-phosphate

Modules complete in this genome
* Glycine cleavage system (M00621)

Related pathways
* Glycolysis / Gluconeogenesis; Citrate cycle (TCA cycle); Pentose phosphate pathway; Ascorbate and aldarate metabolism; Fatty acid degradation; Purine metabolism; Alanine, aspartate and glutamate metabolism; Glycine, serine and threonine metabolism; Pyruvate metabolism; Carbon fixation by Calvin cycle; Vitamin B6 metabolism; Nitrogen metabolism
